RNA processing > pre-mRNA splicing > U2-type-intron-specific major spliceosome > U2 small nuclear ribonucleoprotein particle (snRNP) > splicing factor 3A complex > component SF3A2
Marchantia polymorpha, MapMan bin assignment (PLAZA 5.0)

Identifier: 16.2.1.2.3.2
Parent bin: RNA processing > pre-mRNA splicing > U2-type-intron-specific major spliceosome > U2 small nuclear ribonucleoprotein particle (snRNP) > splicing factor 3A complex

Genes assigned to this bin (1):
- Mapoly0069s0004
